7-cyano-7-deazaguanine biosynthesis in Nostoc punctiforme PCC 73102

Class: Purine metabolism. Proteins placed by automatic annotation (unreviewed entries).

Member: 6-carboxytetrahydropterin synthase (EC 4.1.2.50). Genes: Npun_F2811 (B2IVF9)
  7,8-dihydroneopterin 3'-triphosphate + H2O = 6-carboxy-5,6,7,8-tetrahydropterin + triphosphate + acetaldehyde + 2 H(+) [RHEA:27966]
Member: 7-carboxy-7-deazaguanine synthase (EC 4.3.99.3). Genes: queE (Npun_R4336, B2JA32)
  6-carboxy-5,6,7,8-tetrahydropterin + H(+) = 7-carboxy-7-carbaguanine + NH4(+) [RHEA:27974]
